Organism: Paracidovorax anthurii. Proteins placed by automatic annotation (unreviewed entries).

Sub-pathway: sulfite from sulfate
Step 2 of 3: adenylyl-sulfate kinase (EC 2.7.1.25). Genes: cysC (AX018_10382, A0A328Z367)
  adenosine 5'-phosphosulfate + ATP = 3'-phosphoadenylyl sulfate + ADP + H(+) [RHEA:24152]

Pathway: hydrogen sulfide biosynthesis (sulfur metabolism) in Paracidovorax anthurii.
